Organism: Oropetium thomaeum
Source: MapMan bin assignment (PLAZA 5.0)

Genes assigned to this bin (1):
- Ot_Chr2_g06571

MapMan bin: RNA processing > organelle machinery > pre-mRNA splicing > mitochondrial RNA splicing > group-II intron splicing > splicing factor (MISF74)
Identifier: 16.11.4.2.1.12
Parent bin: RNA processing > organelle machinery > pre-mRNA splicing > mitochondrial RNA splicing > group-II intron splicing
